Organism: Protaetiibacter larvae. Proteins placed by automatic annotation (unreviewed entries).

Sub-pathway: iminoaspartate from L-aspartate (oxidase route)
Step 1 of 1: L-aspartate oxidase (EC 1.4.3.16). Genes: nadB (FLP23_09790, A0A5C1Y844)
  L-aspartate + O2 = iminosuccinate + H2O2 [RHEA:25876]

Sub-pathway: nicotinate D-ribonucleotide from nicotinate
Step 1 of 1: nicotinate phosphoribosyltransferase (EC 6.3.4.21). Genes: FLP23_10945 (A0A5C1YB40)
  5-phospho-alpha-D-ribose 1-diphosphate + nicotinate + ATP + H2O = nicotinate beta-D-ribonucleotide + ADP + phosphate + diphosphate [RHEA:36163]

Sub-pathway: quinolinate from iminoaspartate
Step 1 of 1: quinolinate synthase (EC 2.5.1.72). Genes: nadA (FLP23_09795, A0A5C1Y8H7)
  iminosuccinate + dihydroxyacetone phosphate = quinolinate + phosphate + 2 H2O + H(+) [RHEA:25888]

Sub-pathway: nicotinate D-ribonucleotide from quinolinate
Step 1 of 1: nicotinate-nucleotide diphosphorylase (carboxylating) (EC 2.4.2.19). Genes: FLP23_09785 (A0A5C1YBK5)
  nicotinate beta-D-ribonucleotide + CO2 + diphosphate = quinolinate + 5-phospho-alpha-D-ribose 1-diphosphate + 2 H(+) [RHEA:12733]

Sub-pathway: deamido-NAD(+) from nicotinate D-ribonucleotide
Step 1 of 1: nicotinate-nucleotide adenylyltransferase (EC 2.7.7.18). Genes: nadD (FLP23_06800, A0A5C1Y7T8)
  nicotinate beta-D-ribonucleotide + ATP + H(+) = deamido-NAD(+) + diphosphate [RHEA:22860]

Sub-pathway: NAD(+) from deamido-NAD(+) (L-Gln route)
Step 1 of 1: NAD(+) synthase (glutamine-hydrolyzing) (EC 6.3.5.1). Genes: nadE (FLP23_09395, A0A5C1Y7X6)
  deamido-NAD(+) + L-glutamine + ATP + H2O = L-glutamate + AMP + diphosphate + NAD(+) + H(+) [RHEA:24384]

Pathway: NAD(+) biosynthesis (cofactor biosynthesis) in Protaetiibacter larvae.
